A KEGG organism pathway
Organism: Cellulosimicrobium sp. TH-20 (Prokaryotes > Bacteria > Actinomycetota > Cellulosimicrobium)
The steps and any description are KEGG's general ones. This genome's genes are matched to them by orthology.

## Reactions
  L-Tyrosine <=> 3-(4-Hydroxyphenyl)pyruvate. L-Tyrosine + 2-Oxoglutarate <=> 3-(4-Hydroxyphenyl)pyruvate + L-Glutamate (R00734, EC 2.6.1.9). Catalysed by histidinol-phosphate aminotransferase: B8281_14390, B8281_02140.
  Tyramine => 4-Hydroxyphenylacetaldehyde. Tyramine + H2O + Oxygen <=> 4-Hydroxyphenylacetaldehyde + Ammonia + Hydrogen peroxide (R02382, EC 1.4.3.4). Catalysed by monoamine oxidase: B8281_17400.
  Maleylpyruvate <=> 3-Fumarylpyruvate (R03868, EC 5.2.1.4). Catalysed by maleylpyruvate isomerase: B8281_10505.
  Succinate semialdehyde => Succinate. Succinate semialdehyde + NAD+ + H2O <=> Succinate + NADH + H+ (R00713, EC 1.2.1.16). Catalysed by succinate-semialdehyde dehydrogenase / glutarate-semialdehyde dehydrogenase: gabD2 (B8281_17365), B8281_14810.
  Succinate semialdehyde => Succinate. Succinate semialdehyde + NADP+ + H2O <=> Succinate + NADPH + H+ (R00714, EC 1.2.1.16, 1.2.1.79). Catalysed by succinate-semialdehyde dehydrogenase / glutarate-semialdehyde dehydrogenase: gabD2, B8281_14810.
  Dopamine => 3,4-Dihydroxyphenylacetaldehyde. Dopamine + H2O + Oxygen <=> 3,4-Dihydroxyphenylacetaldehyde + Ammonia + Hydrogen peroxide (R04300, EC 1.4.3.4). Catalysed by monoamine oxidase: B8281_17400.
  3-Methoxytyramine => 3-Methoxy-4-hydroxyphenylacetaldehyde. 3-Methoxytyramine + H2O + Oxygen <=> 3-Methoxy-4-hydroxyphenylacetaldehyde + Hydrogen peroxide + Ammonia (R04890, EC 1.4.3.4). Catalysed by monoamine oxidase: B8281_17400.
  L-Noradrenaline => 3,4-Dihydroxymandelaldehyde. L-Noradrenaline + H2O + Oxygen <=> 3,4-Dihydroxymandelaldehyde + Ammonia + Hydrogen peroxide (R02532, EC 1.4.3.4). Catalysed by monoamine oxidase: B8281_17400.
  L-Normetanephrine => 3-Methoxy-4-hydroxyphenylglycolaldehyde. L-Normetanephrine + H2O + Oxygen <=> 3-Methoxy-4-hydroxyphenylglycolaldehyde + Ammonia + Hydrogen peroxide (R04893, EC 1.4.3.4). Catalysed by monoamine oxidase: B8281_17400.
  L-Adrenaline => 3,4-Dihydroxymandelaldehyde. L-Adrenaline + H2O + Oxygen <=> 3,4-Dihydroxymandelaldehyde + Methylamine + Hydrogen peroxide (R02919, EC 1.4.3.4). Catalysed by monoamine oxidase: B8281_17400.
  L-Metanephrine => 3-Methoxy-4-hydroxyphenylglycolaldehyde. L-Metanephrine + H2O + Oxygen <=> 3-Methoxy-4-hydroxyphenylglycolaldehyde + Hydrogen peroxide + Methylamine (R04894, EC 1.4.3.4). Catalysed by monoamine oxidase: B8281_17400.
  3,4-Dihydroxyphenylethyleneglycol <=> 3,4-Dihydroxymandelaldehyde. 3,4-Dihydroxyphenylethyleneglycol + NAD+ <=> 3,4-Dihydroxymandelaldehyde + NADH + H+ (R04880, EC 1.1.1.1). Catalysed by acetaldehyde dehydrogenase / alcohol dehydrogenase: B8281_09525; alcohol dehydrogenase, propanol-preferring: B8281_14395.

Name of this pathway: Tyrosine metabolism - Cellulosimicrobium sp. TH-20
KEGG pathway cet00350
Class: Metabolism > Amino acid metabolism
